A KEGG organism pathway
Organism: Lysobacter firmicutimachus (Prokaryotes > Bacteria > other Gammaproteobacteria > Lysobacter)
Derived from the reference map by orthology, which does not show that the pathway is active here.
Only part of this genome's gene assignments is listed here.

[Reactions]
* (R)-2-Methylmalate <=> 2-Methylmaleate. (R)-2-Methylmalate <=> 2-Methylmaleate + H2O (R03896, EC 4.2.1.35). Catalysed by 3-isopropylmalate/(R)-2-methylmalate dehydratase small subunit: leuD (ABU614_02450).
* 2-Methylmaleate <=> D-erythro-3-Methylmalate. 2-Methylmaleate + H2O <=> D-erythro-3-Methylmalate (R03898, EC 4.2.1.35). Catalysed by 3-isopropylmalate/(R)-2-methylmalate dehydratase small subunit: leuD.
* D-erythro-3-Methylmalate <=> 2-Oxobutanoate. 2-Oxobutanoate + CO2 + NADH + H+ <=> D-erythro-3-Methylmalate + NAD+ (R00994, EC 1.1.1.85). Catalysed by 3-isopropylmalate dehydrogenase: leuB (ABU614_02455).
* Pyruvate => (S)-2-Acetolactate. (S)-2-Acetolactate + CO2 <=> 2 Pyruvate (R00226, EC 2.2.1.6). Catalysed by acetolactate synthase I/II/III large subunit: ilvG (ABU614_02420).
* Itaconate <=> Itaconyl-CoA. ATP + Itaconate + CoA <=> ADP + Orthophosphate + Itaconyl-CoA (R02404, EC 6.2.1.5). Catalysed by succinyl-CoA synthetase alpha subunit: sucD (ABU614_11755); succinyl-CoA synthetase beta subunit: sucC (ABU614_11750).

Name of this pathway: C5-Branched dibasic acid metabolism - Lysobacter firmicutimachus
KEGG pathway lfh00660
Class: Metabolism > Carbohydrate metabolism
